# Pyrimidine metabolism - Syngnathoides biaculeatus (alligator pipefish)
KEGG pathway sbia00240
Organism: Syngnathoides biaculeatus (alligator pipefish) (Eukaryotes > Animals > Fishes > other Teleostei)
The steps and any description are KEGG's general ones. This genome's genes are matched to them by orthology.
Class: Metabolism > Nucleotide metabolism

[Pyrimidine degradation, uracil => beta-alanine, thymine => 3-aminoisobutanoate (module M00046, complete in this genome)]
(1) Uracil <=> 5,6-Dihydrouracil. 5,6-Dihydrouracil + NADP+ <=> Uracil + NADPH + H+ (R00978, EC 1.3.1.2). Catalysed by dihydropyrimidine dehydrogenase (NADP+): dpydb (133510892).
(2) 5,6-Dihydrouracil <=> 3-Ureidopropionate. 5,6-Dihydrouracil + H2O <=> 3-Ureidopropionate (R02269, EC 3.5.2.2). Catalysed by dihydropyrimidinase: dpys (133501227).
(3) 3-Ureidopropionate => beta-Alanine. 3-Ureidopropionate + H2O <=> beta-Alanine + CO2 + Ammonia (R00905, EC 3.5.1.6). Catalysed by beta-ureidopropionase: upb1 (133499753).
(4) New starting compound: Thymine <=> (R)-5,6-Dihydrothymine. (R)-5,6-Dihydrothymine + NADP+ <=> Thymine + NADPH + H+ (R01415, EC 1.3.1.2). Catalysed by dihydropyrimidine dehydrogenase (NADP+): dpydb.
(5) (R)-5,6-Dihydrothymine <=> (R)-3-Ureidoisobutyrate. (R)-5,6-Dihydrothymine + H2O <=> (R)-3-Ureidoisobutyrate (R03055, EC 3.5.2.2). Catalysed by dihydropyrimidinase: dpys.
(6) (R)-3-Ureidoisobutyrate => (R)-3-Amino-2-methylpropanoate. (R)-3-Ureidoisobutyrate + H2O <=> (R)-3-Amino-2-methylpropanoate + CO2 + Ammonia (R04666, EC 3.5.1.6). Catalysed by beta-ureidopropionase: upb1.

[Pyrimidine deoxyribonucleotide biosynthesis, UDP => dTTP (module M00938, complete in this genome)]
(1) UDP => dUDP. dUDP + Thioredoxin disulfide + H2O <=> Thioredoxin + UDP (R02018, EC 1.17.4.1). Catalysed by ribonucleoside-diphosphate reductase subunit M1: rrm1 (133505169); ribonucleoside-diphosphate reductase subunit M2: 133496318, 133497016.
(2) dUDP <=> dUTP. ATP + dUDP <=> ADP + dUTP (R02331, EC 2.7.4.6). Catalysed by nucleoside-diphosphate kinase: 133495809, nme6 (133496698), nme7 (133504037), nme3 (133514072), 133514402, nme4 (133514634); adenylate/nucleoside-diphosphate kinase: ak9 (133496442).
(3) dUTP => dUMP. dUTP + H2O <=> dUMP + Diphosphate (R02100, EC 3.6.1.23). Catalysed by dUTP diphosphatase: dut (133497687).
(4) dUMP => dTMP. dUMP + 5,10-Methylenetetrahydrofolate <=> Dihydrofolate + dTMP (R02101, EC 2.1.1.45). Catalysed by thymidylate synthase: tyms (133492659).
(5) dTMP => dTDP. ATP + dTMP <=> ADP + dTDP (R02094, EC 2.7.4.9). Catalysed by dTMP kinase: dtymk (133503568).
(6) dTDP <=> dTTP. ATP + dTDP <=> ADP + dTTP (R02093, EC 2.7.4.6). Catalysed by nucleoside-diphosphate kinase: 133495809, nme6, nme7, nme3, 133514402, nme4; adenylate/nucleoside-diphosphate kinase: ak9.

[Pyrimidine ribonucleotide biosynthesis, UMP => UDP/UTP,CDP/CTP (module M00052, complete in this genome)]
(1) UMP <=> UDP. ATP + UMP <=> ADP + UDP (R00158, EC 2.7.4.14). Catalysed by UMP-CMP kinase: cmpk1 (133510753); UMP-CMP kinase 2, mitochondrial: cmpk2 (133513426).
(2) UDP <=> UTP. ATP + UDP <=> ADP + UTP (R00156, EC 2.7.4.6). Catalysed by nucleoside-diphosphate kinase: 133495809, nme6, nme7, nme3, 133514402, nme4; adenylate/nucleoside-diphosphate kinase: ak9.
(3) UTP => CTP. ATP + UTP + Ammonia <=> ADP + Orthophosphate + CTP (R00571, EC 6.3.4.2). Catalysed by CTP synthase: ctps1b (133501122). Alternatively: ATP + UTP + L-Glutamine + H2O <=> ADP + Orthophosphate + CTP + L-Glutamate (R00573, EC 6.3.4.2). Catalysed by CTP synthase: ctps1b.
(4) CTP <=> CDP. ATP + CDP <=> ADP + CTP (R00570, EC 2.7.4.6). Catalysed by nucleoside-diphosphate kinase: 133495809, nme6, nme7, nme3, 133514402, nme4; adenylate/nucleoside-diphosphate kinase: ak9.

[Deoxyribonucleotide biosynthesis, ADP/GDP/CDP/UDP => dATP/dGTP/dCTP/dUTP (module M00053, complete in this genome)]
(1) ADP => dADP. dADP + Thioredoxin disulfide + H2O <=> Thioredoxin + ADP (R02017, EC 1.17.4.1). Catalysed by ribonucleoside-diphosphate reductase subunit M1: rrm1; ribonucleoside-diphosphate reductase subunit M2: 133496318, 133497016.
(2) dADP => dATP. ATP + dADP <=> ADP + dATP (R01137, EC 2.7.4.6). Catalysed by nucleoside-diphosphate kinase: 133495809, nme6, nme7, nme3, 133514402, nme4; adenylate/nucleoside-diphosphate kinase: ak9.
(3) New starting compound: GDP => dGDP. dGDP + Thioredoxin disulfide + H2O <=> GDP + Thioredoxin (R02019, EC 1.17.4.1). Catalysed by ribonucleoside-diphosphate reductase subunit M1: rrm1; ribonucleoside-diphosphate reductase subunit M2: 133496318, 133497016.
(4) dGDP => dGTP. ATP + dGDP <=> ADP + dGTP (R01857, EC 2.7.4.6). Catalysed by nucleoside-diphosphate kinase: 133495809, nme6, nme7, nme3, 133514402, nme4; adenylate/nucleoside-diphosphate kinase: ak9.
(5) New starting compound: CDP => dCDP. dCDP + Thioredoxin disulfide + H2O <=> Thioredoxin + CDP (R02024, EC 1.17.4.1). Catalysed by ribonucleoside-diphosphate reductase subunit M1: rrm1; ribonucleoside-diphosphate reductase subunit M2: 133496318, 133497016.
(6) dCDP <=> dCTP. ATP + dCDP <=> ADP + dCTP (R02326, EC 2.7.4.6). Catalysed by nucleoside-diphosphate kinase: 133495809, nme6, nme7, nme3, 133514402, nme4; adenylate/nucleoside-diphosphate kinase: ak9.
(7) New starting compound: UDP => dUDP. Reaction R02018 (rrm1, 133496318, 133497016), as in step 1 of module M00938.
(8) dUDP <=> dUTP. Reaction R02331 (133495809, nme6, nme7, nme3, 133514402, nme4, ak9), as in step 2 of module M00938.

[De novo pyrimidine biosynthesis, glutamine (+ PRPP) => UMP (module M00051, partly present)]
(1) L-Glutamine => Carbamoyl phosphate. 2 ATP + L-Glutamine + HCO3- + H2O <=> 2 ADP + Orthophosphate + L-Glutamate + Carbamoyl phosphate (R00575, EC 6.3.5.5). Catalysed by carbamoyl-phosphate synthase / aspartate carbamoyltransferase / dihydroorotase: cad (133496534).
(2) Carbamoyl phosphate => N-Carbamoyl-L-aspartate. Carbamoyl phosphate + L-Aspartate <=> Orthophosphate + N-Carbamoyl-L-aspartate (R01397, EC 2.1.3.2). Catalysed by carbamoyl-phosphate synthase / aspartate carbamoyltransferase / dihydroorotase: cad.
(3) N-Carbamoyl-L-aspartate <=> (S)-Dihydroorotate. (S)-Dihydroorotate + H2O <=> N-Carbamoyl-L-aspartate (R01993, EC 3.5.2.3). Catalysed by carbamoyl-phosphate synthase / aspartate carbamoyltransferase / dihydroorotase: cad.
(4) (S)-Dihydroorotate <=> Orotate. (S)-Dihydroorotate + Quinone <=> Orotate + Hydroquinone (R01868, EC 1.3.5.2). Catalysed by dihydroorotate dehydrogenase: dhodh (133498288).
(5) Orotate + 5-Phospho-alpha-D-ribose 1-diphosphate <=> Orotidine 5'-phosphate. Orotidine 5'-phosphate + Diphosphate <=> Orotate + 5-Phospho-alpha-D-ribose 1-diphosphate (R01870, EC 2.4.2.10). Catalysed by uridine monophosphate synthetase: umps (133512620).
(6) Orotidine 5'-phosphate => UMP. Orotidine 5'-phosphate <=> UMP + CO2 (R00965, EC 4.1.1.23). Catalysed by uridine monophosphate synthetase: umps.

[Further reactions]
UMP => Uridine. UMP + H2O <=> Uridine + Orthophosphate (R00963, EC 3.1.3.5). Catalysed by 5'-nucleotidase: nt5c2l1 (133490615), 133495572, 133496496, nt5c1aa (133498579), 133502758, nt5c2b (133505879), 133512959; 5'-nucleotidase: nt5e (133513314).
Uridine => UMP. ATP + Uridine <=> ADP + UMP (R00964, EC 2.7.1.48). Catalysed by uridine kinase: uckl1b (133496194), si:ch211-243j20.2 (133496298), uck2b (133510411), uck1 (133515298).
Uracil <=> Pseudouridine 5'-phosphate. Uracil + D-Ribose 5-phosphate <=> Pseudouridine 5'-phosphate + H2O (R01055, EC 4.2.1.70). Catalysed by pseudouridylate synthase / pseudouridine kinase: zgc:136858 (133502378).
Uridine => UMP. UTP + Uridine <=> UDP + UMP (R00967). Catalysed by uridine kinase: uckl1b, si:ch211-243j20.2, uck2b, uck1.
Uridine => UMP. GTP + Uridine <=> GDP + UMP (R00968, EC 2.7.1.48). Catalysed by uridine kinase: uckl1b, si:ch211-243j20.2, uck2b, uck1.
Uridine => UMP. ITP + Uridine <=> IDP + UMP (R00970). Catalysed by uridine kinase: uckl1b, si:ch211-243j20.2, uck2b, uck1.
Uridine <=> Uracil. Uridine + Orthophosphate <=> Uracil + alpha-D-Ribose 1-phosphate (R01876, EC 2.4.2.3). Catalysed by uridine phosphorylase: upp1 (133501307), 133511803.
Uridine => UMP. dGTP + Uridine <=> dGDP + UMP (R01880). Catalysed by uridine kinase: uckl1b, si:ch211-243j20.2, uck2b, uck1.
Uridine => UMP. dTTP + Uridine <=> dTDP + UMP (R02097). Catalysed by uridine kinase: uckl1b, si:ch211-243j20.2, uck2b, uck1.
Uridine => UMP. dCTP + Uridine <=> dCDP + UMP (R02327). Catalysed by uridine kinase: uckl1b, si:ch211-243j20.2, uck2b, uck1.
Uridine => UMP. dUTP + Uridine <=> dUDP + UMP (R02332). Catalysed by uridine kinase: uckl1b, si:ch211-243j20.2, uck2b, uck1.
UDP => UMP. UDP + H2O <=> UMP + Orthophosphate (R00155, EC 3.6.1.5, 3.6.1.6). Catalysed by apyrase: entpd1 (133495675), entpd3 (133500773); ectonucleoside triphosphate diphosphohydrolase 5/6: entpd5b (133496350), entpd5a (133513630); soluble calcium-activated nucleotidase 1: cant1b (133505561), cant1a (133513969); ectonucleoside triphosphate diphosphohydrolase 4: entpd4 (133499157).
dUMP => dUDP. ATP + dUMP <=> ADP + dUDP (R02098, EC 2.7.4.9). Catalysed by dTMP kinase: dtymk.
dUMP => Deoxyuridine. dUMP + H2O <=> Deoxyuridine + Orthophosphate (R02102, EC 3.1.3.5, 3.1.3.89). Catalysed by 5'-nucleotidase: nt5c2l1, 133495572, 133496496, nt5c1aa, 133502758, nt5c2b, 133512959; 5'-deoxynucleotidase: hddc2 (133496543); 5'-nucleotidase: nt5e.
Deoxyuridine => dUMP. ATP + Deoxyuridine <=> ADP + dUMP (R02099, EC 2.7.1.21). Catalysed by thymidine kinase: 133504739, tk1 (133506437).
Deoxyuridine <=> Uracil. Deoxyuridine + Orthophosphate <=> Uracil + 2-Deoxy-D-ribose 1-phosphate (R02484, EC 2.4.2.3, 2.4.2.4). Catalysed by uridine phosphorylase: upp1, 133511803; thymidine phosphorylase: tymp (133493319).
dTMP => Thymidine. dTMP + H2O <=> Thymidine + Orthophosphate (R01569, EC 3.1.3.5, 3.1.3.89). Catalysed by 5'-nucleotidase: nt5c2l1, 133495572, 133496496, nt5c1aa, 133502758, nt5c2b, 133512959; 5'-deoxynucleotidase: hddc2; 5'-nucleotidase: nt5e.
Thymidine => dTMP. ATP + Thymidine <=> ADP + dTMP (R01567, EC 2.7.1.21). Catalysed by thymidine kinase: 133504739, tk1.
Thymidine <=> Thymine + 2-Deoxy-D-ribose 1-phosphate. Thymidine + Orthophosphate <=> Thymine + 2-Deoxy-D-ribose 1-phosphate (R01570, EC 2.4.2.4). Catalysed by thymidine phosphorylase: tymp.
dTDP => dTMP. dTDP + H2O <=> dTMP + Orthophosphate (R02092, EC 3.6.1.5). Catalysed by apyrase: entpd1, entpd3.
dTTP => dTDP. dTTP + H2O <=> dTDP + Orthophosphate (R02095, EC 3.6.1.5). Catalysed by apyrase: entpd1, entpd3.
dTTP => dTMP. dTTP + H2O <=> dTMP + Diphosphate (R11323, EC 3.6.1.9, 3.6.1.-). Catalysed by ectonucleotide pyrophosphatase/phosphodiesterase family member 1/3: enpp1 (133496798), 133503110; putative bifunctional nucleoside triphosphate pyrophosphatase / methyltransferase: asmtl (133512045).
UTP => UDP. UTP + H2O <=> UDP + Orthophosphate (R00159, EC 3.6.1.5). Catalysed by apyrase: entpd1, entpd3.
UTP => UMP. UTP + H2O <=> UMP + Diphosphate (R00662, EC 3.6.1.9, 3.6.1.-). Catalysed by ectonucleotide pyrophosphatase/phosphodiesterase family member 1/3: enpp1, 133503110; putative bifunctional nucleoside triphosphate pyrophosphatase / methyltransferase: asmtl.
CTP => CMP. CTP + H2O <=> CMP + Diphosphate (R00515, EC 3.6.1.9, 3.6.1.-). Catalysed by ectonucleotide pyrophosphatase/phosphodiesterase family member 1/3: enpp1, 133503110; putative bifunctional nucleoside triphosphate pyrophosphatase / methyltransferase: asmtl.
Cytidine => CMP. ATP + Cytidine <=> ADP + CMP (R00513, EC 2.7.1.48). Catalysed by uridine kinase: uckl1b, si:ch211-243j20.2, uck2b, uck1.
CMP => Cytidine. CMP + H2O <=> Cytidine + Orthophosphate (R00511, EC 3.1.3.5, 3.1.3.91). Catalysed by 5'-nucleotidase: nt5c2l1, 133495572, 133496496, nt5c1aa, 133502758, nt5c2b, 133512959; 5'-nucleotidase: nt5e; 7-methylguanosine nucleotidase: 133495213, nt5c3a (133501107), 133513917.
Cytidine => CMP. UTP + Cytidine <=> UDP + CMP (R00516). Catalysed by uridine kinase: uckl1b, si:ch211-243j20.2, uck2b, uck1.
CMP <=> CDP. ATP + CMP <=> ADP + CDP (R00512, EC 2.7.4.14). Catalysed by UMP-CMP kinase: cmpk1; UMP-CMP kinase 2, mitochondrial: cmpk2.
CDP => CMP. CDP + H2O <=> CMP + Orthophosphate (R00514, EC 3.6.1.5). Catalysed by apyrase: entpd1, entpd3.
dCTP => dCMP. dCTP + H2O <=> dCMP + Diphosphate (R01668, EC 3.6.1.12). Catalysed by dCTP diphosphatase: dctpp1 (133505923).
dCMP => dUMP. dCMP + H2O <=> dUMP + Ammonia (R01663, EC 3.5.4.12). Catalysed by dCMP deaminase: dctd (133506317).
dCMP => Deoxycytidine. dCMP + H2O <=> Deoxycytidine + Orthophosphate (R01664, EC 3.1.3.5, 3.1.3.89). Catalysed by 5'-nucleotidase: nt5c2l1, 133495572, 133496496, nt5c1aa, 133502758, nt5c2b, 133512959; 5'-deoxynucleotidase: hddc2; 5'-nucleotidase: nt5e.
Deoxycytidine => dCMP. ATP + Deoxycytidine <=> ADP + dCMP (R01666, EC 2.7.1.74). Catalysed by deoxycitidine/deoxyadenosine/deoxyguanosine kinase: dck (133490779), zgc:110540 (133491398).
dCMP <=> dCDP. ATP + dCMP <=> ADP + dCDP (R01665, EC 2.7.4.14). Catalysed by UMP-CMP kinase: cmpk1; UMP-CMP kinase 2, mitochondrial: cmpk2.
2'-Deoxy-5-hydroxymethylcytidine-5'-diphosphate => 2'-Deoxy-5-hydroxymethylcytidine-5'-triphosphate. 2'-Deoxy-5-hydroxymethylcytidine-5'-diphosphate + ATP <=> 2'-Deoxy-5-hydroxymethylcytidine-5'-triphosphate + ADP (R00139, EC 2.7.4.6). Catalysed by nucleoside-diphosphate kinase: 133495809, nme6, nme7, nme3, 133514402, nme4.
Deoxycytidine => Deoxyuridine. Deoxycytidine + H2O <=> Deoxyuridine + Ammonia (R02485, EC 3.5.4.5). Catalysed by cytidine deaminase: cdab (133508040); cytidine deaminase: cdadc1 (133492431).
Cytidine => CMP. GTP + Cytidine <=> GDP + CMP (R00517, EC 2.7.1.48). Catalysed by uridine kinase: uckl1b, si:ch211-243j20.2, uck2b, uck1.
Cytidine => CMP. dATP + Cytidine <=> dADP + CMP (R01548). Catalysed by uridine kinase: uckl1b, si:ch211-243j20.2, uck2b, uck1.
Cytidine => Uridine. Cytidine + H2O <=> Uridine + Ammonia (R01878, EC 3.5.4.5). Catalysed by cytidine deaminase: cdab; cytidine deaminase: cdadc1.
Cytidine => CMP. dGTP + Cytidine <=> dGDP + CMP (R02091). Catalysed by uridine kinase: uckl1b, si:ch211-243j20.2, uck2b, uck1.
Cytidine => CMP. dCTP + Cytidine <=> dCDP + CMP (R02371). Catalysed by uridine kinase: uckl1b, si:ch211-243j20.2, uck2b, uck1.
Cytidine => CMP. dUTP + Cytidine <=> dUDP + CMP (R02372). Catalysed by uridine kinase: uckl1b, si:ch211-243j20.2, uck2b, uck1.
CTP => CDP. CTP + H2O <=> CDP + Orthophosphate (R00569, EC 3.6.1.5). Catalysed by apyrase: entpd1, entpd3.
P1,P4-Bis(5'-uridyl) tetraphosphate => UTP. P1,P4-Bis(5'-uridyl) tetraphosphate + H2O <=> UTP + UMP (R00969, EC 3.6.1.17). Catalysed by bis(5'-nucleosidyl)-tetraphosphatase: nudt2 (133507801).
Pseudouridine => Pseudouridine 5'-phosphate. ATP + Pseudouridine <=> ADP + Pseudouridine 5'-phosphate (R03315, EC 2.7.1.83). Catalysed by pseudouridylate synthase / pseudouridine kinase: zgc:136858.

[Compounds on the reference map, across all species]
UDP; DNA; RNA; CMP; CTP; L-Glutamine; UTP; Urea; beta-Alanine; UMP; Uracil; CDP; 5-Phospho-alpha-D-ribose 1-diphosphate; Carbamoyl phosphate; Thymine; Thymidine; 3-Oxopropanoate; dCMP; Orotate; Uridine; (S)-Dihydroorotate; dTDP; dTMP; dUMP; Cytosine; Malonate; 5,6-Dihydrouracil; N-Carbamoyl-L-aspartate; dCTP; dTTP; dUTP; Cytidine; Deoxyuridine; 2-Deoxy-D-ribose 1-phosphate; dCDP; Barbiturate; Deoxycytidine; 3',5'-Cyclic CMP; 3-Hydroxypropanoate; Orotidine 5'-phosphate; Pseudouridine 5'-phosphate; (R)-3-Amino-2-methylpropanoate; dUDP; 3'-UMP; Carbamate; Pseudouridine; Methylmalonate; 2',3'-Cyclic CMP; 2',3'-Cyclic UMP; 5-Methylcytosine; 3-Ureidopropionate; 5-Hydroxymethyldeoxycytidylate; 5-Methylbarbiturate; 3'-CMP; P1,P4-Bis(5'-uridyl) tetraphosphate; 2'-Deoxy-5-hydroxymethylcytidine-5'-diphosphate; 2'-Deoxy-5-hydroxymethylcytidine-5'-triphosphate; 3-Oxo-3-ureidopropanoate; (Z)-3-Ureidoacrylate peracid; (Z)-3-Peroxyaminoacrylate; Aminoacrylate; Ureidoacrylate; 3-Oxo-3-ureidoisobutyrate; (R)-5,6-Dihydrothymine; (R)-3-Ureidoisobutyrate; 3',5'-Cyclic UMP

[Modules complete in this genome]
Pyrimidine degradation, uracil => beta-alanine, thymine => 3-aminoisobutanoate (M00046)
Pyrimidine ribonucleotide biosynthesis, UMP => UDP/UTP,CDP/CTP (M00052)
Deoxyribonucleotide biosynthesis, ADP/GDP/CDP/UDP => dATP/dGTP/dCTP/dUTP (M00053)
Pyrimidine deoxyribonucleotide biosynthesis, UDP => dTTP (M00938)

[Related pathways]
Pentose phosphate pathway; Arginine biosynthesis; Alanine, aspartate and glutamate metabolism; Valine, leucine and isoleucine degradation; beta-Alanine metabolism
